# Glycosaminoglycan biosynthesis - keratan sulfate - Colossoma macropomum (tambaqui)
KEGG pathway cmao00533
Organism: Colossoma macropomum (tambaqui) (Eukaryotes > Animals > Fishes > Characiformes)
Genes are placed on KEGG's reference pathway by orthology. The organism may not use every step.
Class: Metabolism > Glycan biosynthesis and metabolism

Keratan sulfate (KS) is a glycosaminoglycan with the basic disaccharide unit of N-acetyllactosamine, Gal(b1-4)GlcNAc(b1-3), with sulfate esters at C-6 of GlcNAc and Gal residues. There are two types of KS distinguished by the protein linkage: type I for N-linked via the N-glycan core structure and type II for O-linked via the O-glycan core 2 structure.

[Genes]
st3gal3b (118796678): ST3 beta-galactoside alpha-2,3-sialyltransferase 3b isoform X1 [K00781; EC 2.4.3.6]
b3gnt2a (118797873): N-acetyllactosaminide beta-1,3-N-acetylglucosaminyltransferase 2a isoform X1 [K00741; EC 2.4.1.149]
si:dkey-199f5.8 (118798925): LOW QUALITY PROTEIN: beta-1,4-galactosyltransferase 3 [K07968; EC 2.4.1.90, 2.4.1.38, 2.4.1.-]
chst6 (118806350): carbohydrate sulfotransferase 6 [K09671; EC 2.8.2.-]
chst1 (118806604): carbohydrate sulfotransferase 1 [K01022; EC 2.8.2.21]
118806839: N-acetyllactosaminide beta-1,3-N-acetylglucosaminyltransferase [K00741; EC 2.4.1.149]
st3gal3a (118808639): ST3 beta-galactoside alpha-2,3-sialyltransferase 3a isoform X1 [K00781; EC 2.4.3.6]
118812040: beta-galactoside alpha-2,3-sialyltransferase (sialyltransferase 4A) [K00780; EC 2.4.3.2, 2.4.3.4]
b3gnt7l (118812946): UDP-GlcNAc:betaGal beta-1,3-N-acetylglucosaminyltransferase 7, like [K09664; EC 2.4.1.-]
b4galt4 (118814829): beta-1,4-galactosyltransferase 4 [K07969; EC 2.4.1.90, 2.4.1.275, 2.4.1.-]
chst2b (118815790): carbohydrate sulfotransferase 2 [K04745; EC 2.8.2.-]
fut8b (118815819): alpha-(1,6)-fucosyltransferase [K00717; EC 2.4.1.68]
b4galt1 (118816979): beta-1,4-galactosyltransferase 1 [K07966; EC 2.4.1.22, 2.4.1.90, 2.4.1.38, 2.4.1.-]
st3gal2 (118817784): CMP-N-acetylneuraminate-beta-galactosamide- alpha-2,3-sialyltransferase 2 [K03368; EC 2.4.3.2, 2.4.3.4]
si:ch73-62b13.1 (118818257): carbohydrate sulfotransferase 1 [K01022; EC 2.8.2.21]
118818429: keratan sulfate 6-sulfotransferase 1 [K01022; EC 2.8.2.21]
b3gnt7 (118819499): UDP-GlcNAc:betaGal beta-1,3-N-acetylglucosaminyltransferase 7 [K09664; EC 2.4.1.-]
118820064: N-acetyllactosaminide beta-1,3-N-acetylglucosaminyltransferase [K00741; EC 2.4.1.149]
b4galt1l (118821644): beta-1,4-galactosyltransferase 1 [K07966; EC 2.4.1.22, 2.4.1.90, 2.4.1.38, 2.4.1.-]
b4galt3 (118822101): beta-1,4-galactosyltransferase 3 [K07968; EC 2.4.1.90, 2.4.1.38, 2.4.1.-]
b3gnt2b (118823345): N-acetyllactosaminide beta-1,3-N-acetylglucosaminyltransferase 2 [K00741; EC 2.4.1.149]
118823465: glycoprotein 6-alpha-L-fucosyltransferase [K00717; EC 2.4.1.68]
b4galt2 (118825784): beta-1,4-galactosyltransferase 2 [K07967; EC 2.4.1.22, 2.4.1.90, 2.4.1.38, 2.4.1.-]
chst2a (118826683): carbohydrate sulfotransferase 2a [K04745; EC 2.8.2.-]

[Related pathways]
N-Glycan biosynthesis; Mucin type O-glycan biosynthesis
